Proteasomal Pup-dependent pathway in Streptomyces violaceus subsp. violarus

Class: Protein degradation. Proteins placed by automatic annotation (unreviewed entries).

Other members. Genes: prcB (FHS41_006347, A0A7W4ZW48), pafA (FHS41_006343, A0A7W4ZWC2), prcA (FHS41_006346, A0A7W4ZWF8), pup (FHS41_006348, A0A7W5F4I9)
